Organism: Hoeflea marina. Proteins placed by automatic annotation (unreviewed entries).

Sub-pathway: 2,5-dioxopentanoate from D-glucarate
Step 2 of 2: 5-dehydro-4-deoxyglucarate dehydratase (EC 4.2.1.41). Genes: DFR52_1011296 (A0A317PUJ0)
  5-dehydro-4-deoxy-D-glucarate + H(+) = 2,5-dioxopentanoate + CO2 + H2O [RHEA:24608]

Pathway: D-glucarate degradation (carbohydrate acid metabolism) in Hoeflea marina.
